Protein biosynthesis > ribosome biogenesis > rRNA biosynthesis > post-transcriptional rRNA modification > methylation > C/D small nucleolar ribonucleoprotein (snoRNP) rRNA methylation complex > component Snu13
Brachypodium distachyon, MapMan bin assignment (PLAZA 5.0)

Identifier: 17.1.1.2.1.5.4
Parent bin: Protein biosynthesis > ribosome biogenesis > rRNA biosynthesis > post-transcriptional rRNA modification > methylation > C/D small nucleolar ribonucleoprotein (snoRNP) rRNA methylation complex

Genes assigned to this bin (2):
- LOC100824839 (NHP2-like protein 1)
- LOC100844088 (NHP2-like protein 1)
